A KEGG organism pathway
Organism: Clostridium acetobutylicum EA 2018 (Prokaryotes > Bacteria > Clostridia > Clostridium)
Derived from the reference map by orthology, which does not show that the pathway is active here.

## Reaction sequence 1 (genes listed for only part of it)
(1) Pyruvate => (R)-2-Methylmalate. Reaction R07399. No gene is listed for this step.
(2) (R)-2-Methylmalate <=> 2-Methylmaleate. (R)-2-Methylmalate <=> 2-Methylmaleate + H2O (R03896, EC 4.2.1.35). Catalysed by 3-isopropylmalate/(R)-2-methylmalate dehydratase large subunit: leuC (CEA_G3177); 3-isopropylmalate/(R)-2-methylmalate dehydratase small subunit: leuD (CEA_G3176).
(3) 2-Methylmaleate <=> D-erythro-3-Methylmalate. 2-Methylmaleate + H2O <=> D-erythro-3-Methylmalate (R03898, EC 4.2.1.35). Catalysed by 3-isopropylmalate/(R)-2-methylmalate dehydratase large subunit: leuC; 3-isopropylmalate/(R)-2-methylmalate dehydratase small subunit: leuD.
(4) D-erythro-3-Methylmalate <=> 2-Oxobutanoate. 2-Oxobutanoate + CO2 + NADH + H+ <=> D-erythro-3-Methylmalate + NAD+ (R00994, EC 1.1.1.85). Catalysed by 3-isopropylmalate dehydrogenase: leuB (CEA_G3175).

## Further reactions
  Pyruvate => (S)-2-Acetolactate. (S)-2-Acetolactate + CO2 <=> 2 Pyruvate (R00226, EC 2.2.1.6). Catalysed by acetolactate synthase I/II/III large subunit: ilvB (CEA_G3173), alsS (CEA_G3659); acetolactate synthase I/III small subunit: ilvN (CEA_G3180).
  (S)-2-Acetolactate => (R)-Acetoin. (S)-2-Acetolactate <=> (R)-Acetoin + CO2 (R02948, EC 4.1.1.5). Catalysed by acetolactate decarboxylase: CEA_G2974.

## Compounds on the reference map, across all species
Pyruvate; Acetyl-CoA; L-Glutamate; 2-Oxoglutarate; Acetate; Glyoxylate; Propanoyl-CoA; 2-Oxobutanoate; cis-Aconitate; Itaconate; Itaconyl-CoA; 4-Methylene-L-glutamate; (R)-Acetoin; (3S)-Citramalyl-CoA; 4-Methylene-L-glutamine; Mesaconate; 2-Methylmaleate; trans-Aconitate; (R)-2-Methylmalate; (S)-2-Methylmalate; 2-Hydroxyglutarate; Propanoyl phosphate; L-threo-3-Methylaspartate; (S)-2-Acetolactate; L-erythro-3-Methylmalyl-CoA; 2-Methylfumaryl-CoA; L-threo-3-Methylmalate; Methyloxaloacetate; D-threo-3-Methylmalate; D-erythro-3-Methylmalate; Parapyruvate; 4-Hydroxy-4-methylglutamate; 4-Methylene-2-oxoglutarate; 4-Methyl-L-glutamate; 2-Hydroxyparaconate

This pathway is C5-Branched dibasic acid metabolism - Clostridium acetobutylicum EA 2018.
KEGG pathway cay00660
Class: Metabolism > Carbohydrate metabolism

## Related pathways
  Glycolysis / Gluconeogenesis; Citrate cycle (TCA cycle); Alanine, aspartate and glutamate metabolism; Valine, leucine and isoleucine biosynthesis; Pyruvate metabolism; Propanoate metabolism; Nicotinate and nicotinamide metabolism
